Xylan degradation in Actinacidiphila alni

Class: Glycan degradation. Proteins placed by automatic annotation (unreviewed entries).

Other members. Genes: SAMN05216251_110190 (A0A1I2H8A9)
